Organism: Mus musculus (translated from human by orthology)

Regulation collected from pathway and interaction resources:
E2f4 (Transcription factor E2F4) regulates transcription of [this gene product] [HTRIdb; PMID 17531812]
Foxp3 (Forkhead box protein P3) regulates transcription of [this gene product] [HTRIdb; PMID 20554955]
Binding partners, no direction known: Arid5a [HuRI, IntAct; PMID 25416956, 32296183]; Fhl3 [HuRI, IntAct; PMID 25416956, 32296183]; Gm38119 [HuRI, IntAct; PMID 32296183]; Hoxa1 [HuRI, IntAct; PMID 25416956, 32296183]; Krtap10-10 [HuRI, IntAct; PMID 25416956, 32296183]; Krtap10-20 [HuRI, IntAct; PMID 25416956, 32296183]; Krtap10-21 [HuRI, IntAct; PMID 25416956, 32296183]; Krtap10-22 [HuRI, IntAct; PMID 25416956, 32296183]; Krtap10-23 [HuRI, IntAct; PMID 25416956, 32296183]; Krtap10-24 [HuRI, IntAct; PMID 25416956, 32296183]; Krtap10-25 [HuRI, IntAct; PMID 25416956, 32296183]; Krtap10-26 [HuRI, IntAct; PMID 25416956, 32296183]; Krtap10-27 [HuRI, IntAct; PMID 25416956, 32296183]; Krtap10-28 [HuRI, IntAct; PMID 25416956, 32296183]; Krtap10-29 [HuRI, IntAct; PMID 25416956, 32296183]; Krtap10-30 [HuRI, IntAct; PMID 25416956, 32296183]; Krtap10-31 [HuRI, IntAct; PMID 25416956, 32296183]; Krtap10-32 [HuRI, IntAct; PMID 25416956, 32296183]; Krtap10-33 [HuRI, IntAct; PMID 25416956, 32296183]; Krtap10-34 [HuRI, IntAct; PMID 25416956, 32296183]; Krtap10-4 [HuRI, IntAct; PMID 25416956, 32296183]; Krtap12-1 [HuRI, IntAct; PMID 32296183]; [this gene product] [HuRI, IntAct; PMID 32296183]; Krtap12-21 [HuRI, IntAct; PMID 32296183]; Krtap12-22 [HuRI, IntAct; PMID 32296183]; Krtap12-23 [HuRI, IntAct; PMID 32296183]; Krtap26-1 [HuRI, IntAct; PMID 25416956, 32296183]; Krtap5-20 [HuRI, IntAct; PMID 25416956, 32296183]; Krtap5-21 [HuRI, IntAct; PMID 25416956, 32296183]; Krtap5-24 [HuRI, IntAct; PMID 25416956, 32296183]
Binding partners, no direction known: Krtap5-25 [HuRI, IntAct; PMID 25416956, 32296183]; Krtap5-4 [HuRI, IntAct; PMID 25416956, 32296183]; Krtap5-5 [HuRI, IntAct; PMID 25416956, 32296183]; Lce1a1 [HuRI, IntAct; PMID 32296183]; Lce1a2 [HuRI, IntAct; PMID 32296183]; Lce1b [HuRI, IntAct; PMID 32296183]; Lce1c [HuRI, IntAct; PMID 32296183]; Lce1d [HuRI, IntAct; PMID 32296183]; Lce1e [HuRI, IntAct; PMID 32296183]; Lce1f [HuRI, IntAct; PMID 32296183]; Lce1g [HuRI, IntAct; PMID 32296183]; Lce1i [HuRI, IntAct; PMID 32296183]; Lce1k [HuRI, IntAct; PMID 32296183]; Lce1l [HuRI, IntAct; PMID 32296183]; Meox2 [HuRI, IntAct; PMID 25416956, 31515488]; Otx1 [HuRI, IntAct; PMID 25416956, 32296183]; Slc15a3 [HuRI, IntAct; PMID 32296183]; Tns2 [HuRI, IntAct; PMID 25416956, 32296183]; Trip13 [HuRI, IntAct; PMID 25416956, 32296183]; Uxt [HuRI, IntAct; PMID 32296183]; Zbtb9 [HuRI, IntAct; PMID 25416956, 32296183]

Target: Krtap12-20
Identifier: J3QK64